Lipid metabolism > glycerolipid metabolism > phosphatidylcholine biosynthesis
Oryza sativa Japonica Group, MapMan bin assignment (MapMan store resource 541)

Identifier: 5.2.5
Parent bin: Lipid metabolism > glycerolipid metabolism
Child terms with annotated genes: Lipid metabolism > glycerolipid metabolism > phosphatidylcholine biosynthesis > phospho-base N-methyltransferase (2); Lipid metabolism > glycerolipid metabolism > phosphatidylcholine biosynthesis > phosphotidyl-base N-methyltransferase (1); Lipid metabolism > glycerolipid metabolism > phosphatidylcholine biosynthesis > CTP:phosphorylcholine cytidylyltransferase (3); Lipid metabolism > glycerolipid metabolism > phosphatidylcholine biosynthesis > aminoalcohol phosphotransferase (2); Lipid metabolism > glycerolipid metabolism > phosphatidylcholine biosynthesis > choline homeostasis (6); Lipid metabolism > glycerolipid metabolism > phosphatidylcholine biosynthesis > acyl-CoA:lysophosphatidylcholine acyltransferase (1); Lipid metabolism > glycerolipid metabolism > phosphatidylcholine biosynthesis > phosphatidylcholine:diacylglycerol cholinephosphotransferase (PDCT) (1)

Lipid metabolism > glycerolipid metabolism > phosphatidylcholine biosynthesis > phospho-base N-methyltransferase (2):
LOC4323890 LOC4339516

Lipid metabolism > glycerolipid metabolism > phosphatidylcholine biosynthesis > phosphotidyl-base N-methyltransferase (1):
LOC4329961

Lipid metabolism > glycerolipid metabolism > phosphatidylcholine biosynthesis > CTP:phosphorylcholine cytidylyltransferase (3):
LOC4328455 LOC4344725 LOC4349510

Lipid metabolism > glycerolipid metabolism > phosphatidylcholine biosynthesis > aminoalcohol phosphotransferase (2):
LOC4328107, LOC4340428

Lipid metabolism > glycerolipid metabolism > phosphatidylcholine biosynthesis > choline homeostasis (6):
- LOC4324597 (thiamine phosphate phosphatase-like protein)
- LOC4324704 (inorganic pyrophosphatase 1)
- LOC4325332 (probable choline kinase 1)
- LOC4325586 (probable choline kinase 2)
- LOC4328780 (inorganic pyrophosphatase 2)
- LOC9268113 (probable choline kinase 2)

Lipid metabolism > glycerolipid metabolism > phosphatidylcholine biosynthesis > acyl-CoA:lysophosphatidylcholine acyltransferase (1):
LOC4330302

Lipid metabolism > glycerolipid metabolism > phosphatidylcholine biosynthesis > phosphatidylcholine:diacylglycerol cholinephosphotransferase (PDCT) (1):
LOC4341482
